Phytohormone action > brassinosteroid > conjugation and degradation > brassinosteroid hydroxylase (CYP72B)
Davidia involucrata, MapMan bin assignment (PLAZA 5.0)

Identifier: 11.3.3.2
Parent bin: Phytohormone action > brassinosteroid > conjugation and degradation

Genes assigned to this bin (2):
- Dinv41544
- Dinv38091
